# DNA damage response > nucleotide excision repair (NER) > transcription-coupled nucleotide excision repair (TC-NER) > DNA repair factor (UVSSA)

Organism: Lotus japonicus
Source: MapMan bin assignment (MapMan store resource 543)

Genes assigned to this bin (1):
- lotjagi1g1v0792900

Identifier: 14.6.2.4
Parent bin: DNA damage response > nucleotide excision repair (NER) > transcription-coupled nucleotide excision repair (TC-NER)
